A KEGG organism pathway
Organism: Sphingobacterium psychroaquaticum (Prokaryotes > Bacteria > Bacteroidota > Sphingobacterium)
Projected from a reference pathway through KEGG orthologs, so not all of it need apply to this organism.

[Reaction sequence 1]
1. Phosphatidate => CDP-diacylglycerol. CTP + Phosphatidate <=> Diphosphate + CDP-diacylglycerol (R01799, EC 2.7.7.41). Catalysed by phosphatidate cytidylyltransferase: E2P86_17975.
2. CDP-diacylglycerol => Phosphatidylserine. CDP-diacylglycerol + L-Serine <=> CMP + Phosphatidylserine (R01800, EC 2.7.8.8). Catalysed by CDP-diacylglycerol---serine O-phosphatidyltransferase: pssA (E2P86_13910).
3. Phosphatidylserine => Phosphatidylethanolamine. Phosphatidylserine <=> Phosphatidylethanolamine + CO2 (R02055, EC 4.1.1.65). Catalysed by phosphatidylserine decarboxylase: E2P86_00255, E2P86_03710.

[Further reactions]
  1,2-Diacyl-sn-glycerol => Phosphatidate. ATP + 1,2-Diacyl-sn-glycerol <=> ADP + Phosphatidate (R02240, EC 2.7.1.107). Catalysed by diacylglycerol kinase (ATP): E2P86_09745.
  Phosphatidylcholine => Choline phosphate + 1,2-Diacyl-sn-glycerol. Phosphatidylcholine + H2O <=> 1,2-Diacyl-sn-glycerol + Choline phosphate (R01312, EC 3.1.4.3). Catalysed by phospholipase C: E2P86_17545.
  sn-Glycero-3-phosphocholine => sn-Glycerol 3-phosphate + Choline. sn-Glycero-3-phosphocholine + H2O <=> Choline + sn-Glycerol 3-phosphate (R01030, EC 3.1.4.46). Catalysed by glycerophosphoryl diester phosphodiesterase: E2P86_00300, E2P86_04610, E2P86_11180, E2P86_11245, E2P86_12350, E2P86_12770.
  sn-Glycerol 3-phosphate <=> Glycerone phosphate. sn-Glycerol 3-phosphate + NAD+ <=> Glycerone phosphate + NADH + H+ (R00842, EC 1.1.1.94). Catalysed by glycerol-3-phosphate dehydrogenase (NAD(P)+): E2P86_09240.
  1-Acyl-sn-glycerol 3-phosphate => Phosphatidate. Phosphatidate + CoA <=> 1-Acyl-sn-glycerol 3-phosphate + Acyl-CoA (R02241, EC 2.3.1.51). Catalysed by 1-acyl-sn-glycerol-3-phosphate acyltransferase: E2P86_02260, E2P86_15015.
  sn-Glycerol 3-phosphate <=> Glycerone phosphate. sn-Glycerol 3-phosphate + NADP+ <=> Glycerone phosphate + NADPH + H+ (R00844, EC 1.1.1.94). Catalysed by glycerol-3-phosphate dehydrogenase (NAD(P)+): E2P86_09240.
  sn-Glycerol 3-phosphate <=> Glycerone phosphate. sn-Glycerol 3-phosphate + FAD <=> Glycerone phosphate + FADH2 (R00848, EC 1.1.5.3). Catalysed by glycerol-3-phosphate dehydrogenase: E2P86_12740.
  sn-Glycerol 3-phosphate => CDP-glycerol. CTP + sn-Glycerol 3-phosphate <=> Diphosphate + CDP-glycerol (R00856, EC 2.7.7.39). Catalysed by glycerol-3-phosphate cytidylyltransferase: E2P86_16720.
  sn-Glycerol 3-phosphate => 1-Acyl-sn-glycerol 3-phosphate. Acyl phosphate + sn-Glycerol 3-phosphate <=> 1-Acyl-sn-glycerol 3-phosphate + Orthophosphate (R12241, EC 2.3.1.275). Catalysed by acyl phosphate:glycerol-3-phosphate acyltransferase: plsY (E2P86_13740).
  Phosphatidylethanolamine => Ethanolamine phosphate + 1,2-Diacyl-sn-glycerol. Phosphatidylethanolamine + H2O <=> 1,2-Diacyl-sn-glycerol + Ethanolamine phosphate (R02052, EC 3.1.4.3). Catalysed by phospholipase C: E2P86_17545.
  sn-Glycero-3-phosphoethanolamine => Ethanolamine + sn-Glycerol 3-phosphate. sn-Glycero-3-phosphoethanolamine + H2O <=> Ethanolamine + sn-Glycerol 3-phosphate (R01470, EC 3.1.4.46). Catalysed by glycerophosphoryl diester phosphodiesterase: E2P86_00300, E2P86_04610, E2P86_11180, E2P86_11245, E2P86_12350, E2P86_12770.
  Phosphatidylglycerol => 1,2-Diacyl-sn-glycerol + 1,2-Diacyl-sn-glycerol. Phosphatidylglycerol + H2O <=> 1,2-Diacyl-sn-glycerol + sn-Glycerol 3-phosphate (R02027, EC 3.1.4.3). Catalysed by phospholipase C: E2P86_17545.
  Phosphatidylglycerol => Cardiolipin. 2 Phosphatidylglycerol <=> Cardiolipin + Glycerol (R07390, EC 2.7.8.-). Catalysed by cardiolipin synthase A/B: cls (E2P86_13995).

[Compounds on the reference map, across all species]
Acyl-CoA; L-Serine; Acetaldehyde; sn-Glycerol 3-phosphate; Glycerone phosphate; Choline; Phosphatidylcholine; Ethanolamine; CDP-diacylglycerol; CDP-choline; Phosphatidylglycerol; Ethanolamine phosphate; Phosphatidylethanolamine; Phosphatidate; CDP-glycerol; CDP-ethanolamine; Choline phosphate; sn-Glycerol 1-phosphate; 1,2-Diacyl-sn-glycerol; sn-Glycero-3-phosphocholine; 1-Acyl-sn-glycerol 3-phosphate; 1-Phosphatidyl-D-myo-inositol; N-Methylethanolamine phosphate; sn-Glycero-3-phosphoethanolamine; Phosphatidyl-N-methylethanolamine; Acetylcholine; Phosphatidylserine; Acylglycerone phosphate; 1-Acylglycerophosphoinositol; L-Serine-phosphoethanolamine; Phosphatidylglycerophosphate; 2-Acyl-sn-glycerol 3-phosphate; 1-Acyl-sn-glycero-3-phosphocholine; 2-Acyl-sn-glycero-3-phosphocholine; Phosphatidyl-N-dimethylethanolamine; 1-Acyl-sn-glycero-3-phosphoethanolamine; 3-(O-Geranylgeranyl)-sn-glycerol 1-phosphate; 2,3-Bis-(O-geranylgeranyl)-sn-glycerol 1-phosphate; 2-Acyl-sn-glycero-3-phosphoethanolamine; 2-Acyl-sn-glycero-3-phosphoserine; Aminoacyl-phosphatidylglycerol; Cardiolipin; Triethanolamine; Diethanolamine; Phosphodimethylethanolamine; CDP-2,3-bis-(O-geranylgeranyl)-sn-glycerol; 1-Acyl-sn-glycero-3-phosphoserine; 1-Acyl-sn-glycero-3-phosphoglycerol; Monolysocardiolipin; Diacylglycerylhomoserine; Diacylglyceryl-N,N,N-trimethylhomoserine; 2,3-Bis-(O-geranylgeranyl)-sn-glycero-1-phospho-L-serine; 2,3-Bis-(O-phytanyl)-sn-glycerol 1-phosphate; Heptaprenylglyceryl phosphate; Heptaprenylglycerol; Diacetylheptaprenylglycerol

This pathway is Glycerophospholipid metabolism - Sphingobacterium psychroaquaticum.
KEGG pathway spsc00564
Class: Metabolism > Lipid metabolism

[Modules complete in this genome]
  Phosphatidylethanolamine (PE) biosynthesis, PA => PS => PE (M00093)

[Related pathways]
  Glycolysis / Gluconeogenesis; Glycine, serine and threonine metabolism; Glycerolipid metabolism; Inositol phosphate metabolism; Pyruvate metabolism
